A KEGG organism pathway
Organism: Paenibacillus odorifer (Prokaryotes > Bacteria > Bacilli > Paenibacillus)
Genes are placed on KEGG's reference pathway by orthology. The organism may not use every step.

## Reactions
- Chloroacetaldehyde => Chloroacetic acid. Chloroacetaldehyde + NAD+ + H2O <=> Chloroacetic acid + NADH + H+ (R05286, EC 1.2.1.3). Catalysed by aldehyde dehydrogenase (NAD+): PODO_29355.
- Chloroacetic acid => Glycolate. Chloroacetic acid + H2O <=> Glycolate + Hydrochloric acid (R05287, EC 3.8.1.2). Catalysed by 2-haloacid dehalogenase: PODO_04590.
- trans-3-Chloro-2-propene-1-ol => trans-3-Chloroallyl aldehyde. trans-3-Chloro-2-propene-1-ol + NAD+ <=> trans-3-Chloroallyl aldehyde + NADH + H+ (R05233, EC 1.1.1.1). Catalysed by S-(hydroxymethyl)glutathione dehydrogenase / alcohol dehydrogenase: PODO_16260; acetaldehyde dehydrogenase / alcohol dehydrogenase: PODO_21795.
- trans-3-Chloroallyl aldehyde => trans-3-Chloroacrylic acid. trans-3-Chloroallyl aldehyde + H2O <=> trans-3-Chloroacrylic acid + 2 H+ (R05237, EC 1.2.1.3). Catalysed by aldehyde dehydrogenase (NAD+): PODO_29355.
- cis-3-Chloro-2-propene-1-ol => cis-3-Chloroallyl aldehyde. cis-3-Chloro-2-propene-1-ol + NAD+ <=> cis-3-Chloroallyl aldehyde + NADH + H+ (R05234, EC 1.1.1.1). Catalysed by S-(hydroxymethyl)glutathione dehydrogenase / alcohol dehydrogenase: PODO_16260; acetaldehyde dehydrogenase / alcohol dehydrogenase: PODO_21795.
- cis-3-Chloroallyl aldehyde => cis-3-Chloroacrylic acid. cis-3-Chloroallyl aldehyde + H2O <=> cis-3-Chloroacrylic acid + 2 H+ (R05238, EC 1.2.1.3). Catalysed by aldehyde dehydrogenase (NAD+): PODO_29355.
- Acetylene => Ethylene. Acetylene + Reduced ferredoxin + 2 H+ + ATP + H2O <=> Ethylene + Oxidized ferredoxin + ADP + Orthophosphate (R05496, EC 1.18.6.1). Catalysed by nitrogenase molybdenum-iron protein alpha chain: PODO_25050; nitrogenase iron protein NifH: nifH (PODO_25055); nitrogenase molybdenum-iron protein beta chain: PODO_25045.

Name of this pathway: Chloroalkane and chloroalkene degradation - Paenibacillus odorifer
KEGG pathway pod00625
Class: Metabolism > Xenobiotics biodegradation and metabolism
